Organism: Acinetobacter marinus. Proteins placed by automatic annotation (unreviewed entries).

Sub-pathway: S-adenosyl-L-methionine from L-methionine
Step 1 of 1: methionine adenosyltransferase (EC 2.5.1.6). Genes: metK (SAMN05421749_103119, A0A1G6IQH0)
  L-methionine + ATP + H2O = S-adenosyl-L-methionine + phosphate + diphosphate [RHEA:21080]

Pathway: S-adenosyl-L-methionine biosynthesis (amino-acid biosynthesis) in Acinetobacter marinus.
